Sphingolipid metabolism - Kluyveromyces marxianus
KEGG pathway kmx00600
Organism: Kluyveromyces marxianus (Eukaryotes > Fungi > Ascomycetes > Saccharomycetes)
Projected from a reference pathway through KEGG orthologs, so not all of it need apply to this organism.
Class: Metabolism > Lipid metabolism

Ceramide biosynthesis (module M00094, complete in this genome)
Step 1: Palmitoyl-CoA + L-Serine => 3-Dehydrosphinganine. Palmitoyl-CoA + L-Serine <=> 3-Dehydrosphinganine + CoA + CO2 (R01281, EC 2.3.1.50). Catalysed by serine palmitoyltransferase: LCB1 (KLMA_10498), LCB2 (KLMA_10599).
Step 2: 3-Dehydrosphinganine => Sphinganine. Sphinganine + NADP+ <=> 3-Dehydrosphinganine + NADPH + H+ (R02978, EC 1.1.1.102). Catalysed by 3-dehydrosphinganine reductase: TSC10 (KLMA_50073).
Step 3: Sphinganine => Dihydroceramide. Acyl-CoA + Sphinganine <=> CoA + Dihydroceramide (R06517, EC 2.3.1.297). Catalysed by very-long-chain ceramide synthase: LAG1 (KLMA_30063), lag1 (KLMA_80123).
Step 4: Dihydroceramide => N-Acylsphingosine. Dihydroceramide + 2 Ferrocytochrome b5 + Oxygen + 2 H+ <=> N-Acylsphingosine + 2 Ferricytochrome b5 + 2 H2O (R06519, EC 1.14.19.17). Catalysed by sphingolipid 4-desaturase/C4-monooxygenase: dsd1 (KLMA_40111).

Sphingosine degradation (module M00100, complete in this genome)
Step 1: Sphingosine => Sphingosine 1-phosphate. Sphingosine + ATP <=> Sphingosine 1-phosphate + ADP (R01926, EC 2.7.1.91). Catalysed by sphingosine kinase: LCB5 (KLMA_40194).
Step 2: Sphingosine 1-phosphate => Ethanolamine phosphate. Sphingosine 1-phosphate <=> Ethanolamine phosphate + Hexadecenal (R06516, EC 4.1.2.27). Catalysed by sphinganine-1-phosphate aldolase: DPL1 (KLMA_30426).

Further reactions
* N-Acylsphingosine => Glucosylceramide. UDP-glucose + N-Acylsphingosine <=> UDP + Glucosylceramide (R01497, EC 2.4.1.80). Catalysed by ceramide glucosyltransferase: ugcg-b (KLMA_20600).
* Dihydroceramide => Sphinganine. Dihydroceramide + H2O <=> Fatty acid + Sphinganine (R06518, EC 3.5.1.23). Catalysed by dihydroceramidase: YDC1 (KLMA_10782).
* Sphinganine => Sphinganine 1-phosphate. ATP + Sphinganine <=> ADP + Sphinganine 1-phosphate (R02976, EC 2.7.1.91). Catalysed by sphingosine kinase: LCB5.
* Sphinganine 1-phosphate => Ethanolamine phosphate. Sphinganine 1-phosphate <=> Ethanolamine phosphate + Hexadecanal (R02464, EC 4.1.2.27). Catalysed by sphinganine-1-phosphate aldolase: DPL1.
* Sphinganine 1-phosphate => Sphinganine. Sphinganine 1-phosphate + H2O <=> Sphinganine + Orthophosphate (R06520, EC 3.1.3.4, 3.1.3.-). Catalysed by dihydrosphingosine 1-phosphate phosphatase: LCB3 (KLMA_10342).
* Sphinganine => Phytosphingosine. Sphinganine + 2 Ferrocytochrome b5 + Oxygen + 2 H+ <=> Phytosphingosine + 2 Ferricytochrome b5 + H2O (R06525, EC 1.14.18.5). Catalysed by sphinganine C4-monooxygenase: SUR2 (KLMA_30430).
* Phytosphingosine => Phytoceramide. C26-CoA + Phytosphingosine <=> CoA + Phytoceramide (R06527, EC 2.3.1.297). Catalysed by very-long-chain ceramide synthase: LAG1, lag1.
* Dihydroceramide => Phytoceramide. Dihydroceramide + 2 Ferrocytochrome b5 + Oxygen + 2 H+ <=> Phytoceramide + 2 Ferricytochrome b5 + H2O (R06526, EC 1.14.18.5). Catalysed by sphinganine C4-monooxygenase: SUR2.
* Sphingomyelin => N-Acylsphingosine. Sphingomyelin + H2O <=> N-Acylsphingosine + Choline phosphate (R02541, EC 3.1.4.12). Catalysed by sphingomyelin phosphodiesterase 2: ISC1 (KLMA_10092).
* Lactosylceramide => Glucosylceramide. Lactosylceramide + H2O <=> Glucosylceramide + D-Galactose (R03355, EC 3.2.1.23). Catalysed by beta-galactosidase: LAC4 (KLMA_30009).

Compounds on the reference map, across all species
L-Serine; Palmitoyl-CoA; N-Acylsphingosine; Sphingosine; Ethanolamine phosphate; Sphingomyelin; Sphinganine; Sphinganine 1-phosphate; Glucosylceramide; Lactosylceramide; Psychosine; Galactosylceramide; 3-Dehydrosphinganine; Ceramide 1-phosphate; D-Glucosylsphingosine; Globoside; Lactosylceramide sulfate; Sphingosyl-phosphocholine; GM3; alpha-D-Galactosyl-(1->4)-beta-D-galactosyl-(1->4)-beta-D-glucosyl-(1<->1)-ceramide; N-Acetyl-D-galactosaminyl-(N-acetylneuraminyl)-D-galactosyl-D-glucosylceramide; D-Galactosyl-N-acetyl-D-galactosaminyl-(N-acetylneuraminyl)-D-galactosyl-D-glucosylceramide; Ceramide 2-aminoethylphosphonate; Ceramide phosphoethanolamine; Sphingosine 1-phosphate; Sulfatide; Digalactosylceramide; Digalactosylceramide sulfate; GM4; GA2; GA1; Dihydroceramide; Phytosphingosine; Phytoceramide; Gangliotriaosylceramide-II3 sulfate

Modules complete in this genome
* Sphingosine degradation (M00100)
* Ceramide biosynthesis (M00094)

Related pathways
* Glycine, serine and threonine metabolism; Glycosphingolipid biosynthesis - ganglio series
